Glycolysis / Gluconeogenesis - Candidatus Schneideria nysicola
KEGG pathway sny00010
Organism: Candidatus Schneideria nysicola (Prokaryotes > Bacteria > Enterobacteria > Schneideria)
Genes are placed on KEGG's reference pathway by orthology. The organism may not use every step.
Class: Metabolism > Carbohydrate metabolism

Glycolysis, core module involving three-carbon compounds (module M00002, complete in this genome)
1. Glycerone phosphate <=> D-Glyceraldehyde 3-phosphate. D-Glyceraldehyde 3-phosphate <=> Glycerone phosphate (R01015, EC 5.3.1.1). Catalysed by triosephosphate isomerase (TIM): tpiA (KEC38_01920).
2. D-Glyceraldehyde 3-phosphate <=> 3-Phospho-D-glyceroyl phosphate. D-Glyceraldehyde 3-phosphate + Orthophosphate + NAD+ <=> 3-Phospho-D-glyceroyl phosphate + NADH + H+ (R01061, EC 1.2.1.12). Catalysed by glyceraldehyde 3-phosphate dehydrogenase (phosphorylating): gap (KEC38_00275).
3. 3-Phospho-D-glyceroyl phosphate <=> 3-Phospho-D-glycerate. ATP + 3-Phospho-D-glycerate <=> ADP + 3-Phospho-D-glyceroyl phosphate (R01512, EC 2.7.2.3). Catalysed by phosphoglycerate kinase: KEC38_00070.
4. 3-Phospho-D-glycerate <=> 2-Phospho-D-glycerate. 2-Phospho-D-glycerate <=> 3-Phospho-D-glycerate (R01518, EC 5.4.2.11). Catalysed by 2,3-bisphosphoglycerate-dependent phosphoglycerate mutase: gpmA (KEC38_02865).
5. 2-Phospho-D-glycerate <=> Phosphoenolpyruvate. 2-Phospho-D-glycerate <=> Phosphoenolpyruvate + H2O (R00658, EC 4.2.1.11). Catalysed by enolase 1/2/3: eno (KEC38_01565).
6. Phosphoenolpyruvate => Pyruvate. ATP + Pyruvate <=> ADP + Phosphoenolpyruvate (R00200, EC 2.7.1.40). Catalysed by pyruvate kinase: pyk (KEC38_01515).

Glycolysis (Embden-Meyerhof pathway), glucose => pyruvate (module M00001, partly present)
1. alpha-D-Glucose => alpha-D-Glucose 6-phosphate. Reaction R01786 or R02189 or R09085. No gene is listed for this step.
2. alpha-D-Glucose 6-phosphate <=> D-Fructose 6-phosphate (R13199, EC 5.3.1.9). Catalysed by glucose-6-phosphate isomerase: pgi (KEC38_01090).
3. D-Fructose 6-phosphate => D-Fructose 1,6-bisphosphate. ATP + D-Fructose 6-phosphate <=> ADP + D-Fructose 1,6-bisphosphate (R00756, EC 2.7.1.11). Catalysed by 6-phosphofructokinase 1: pfkA (KEC38_00140).
4. D-Fructose 1,6-bisphosphate <=> Glycerone phosphate + D-Glyceraldehyde 3-phosphate (R01068, EC 4.1.2.13). Catalysed by fructose-bisphosphate aldolase, class II: fbaA (KEC38_00065).
5. Glycerone phosphate <=> D-Glyceraldehyde 3-phosphate. Reaction R01015 (tpiA), as in step 1 of module M00002.
6. D-Glyceraldehyde 3-phosphate <=> 3-Phospho-D-glyceroyl phosphate. Reaction R01061 (gap), as in step 2 of module M00002.
7. 3-Phospho-D-glyceroyl phosphate <=> 3-Phospho-D-glycerate. Reaction R01512 (KEC38_00070), as in step 3 of module M00002.
8. 3-Phospho-D-glycerate <=> 2-Phospho-D-glycerate. Reaction R01518 (gpmA), as in step 4 of module M00002.
9. 2-Phospho-D-glycerate <=> Phosphoenolpyruvate. Reaction R00658 (eno), as in step 5 of module M00002.
10. Phosphoenolpyruvate => Pyruvate. Reaction R00200 (pyk), as in step 6 of module M00002.

Further reactions
* Enzyme N6-(dihydrolipoyl)lysine <=> Enzyme N6-(lipoyl)lysine. Enzyme N6-(dihydrolipoyl)lysine + NAD+ <=> Enzyme N6-(lipoyl)lysine + NADH + H+ (R07618, EC 1.8.1.4). Catalysed by dihydrolipoyl dehydrogenase: lpdA (KEC38_01740).
* alpha-D-Glucose 6-phosphate <=> beta-D-Glucose 6-phosphate (R02739, EC 5.3.1.9). Catalysed by glucose-6-phosphate isomerase: pgi.
* alpha-D-Glucose 6-phosphate <=> beta-D-Fructose 6-phosphate (R02740, EC 5.3.1.9). Catalysed by glucose-6-phosphate isomerase: pgi.
* Acetate => Acetyl-CoA. ATP + Acetate + CoA <=> AMP + Diphosphate + Acetyl-CoA (R00235, EC 6.2.1.1). Catalysed by acetyl-CoA synthetase: acs (KEC38_00360).
* D-Glucose => alpha-D-Glucose 6-phosphate. Protein N(pi)-phospho-L-histidine + D-Glucose <=> Protein histidine + alpha-D-Glucose 6-phosphate (R02738, EC 2.7.1.199). Catalysed by sugar PTS system EIIA component: crr (KEC38_02845); glucose PTS system EIICB or EIICBA component: ptsG (KEC38_02020).
* Salicin => Salicin 6-phosphate. Protein N(pi)-phospho-L-histidine + Salicin <=> Protein histidine + Salicin 6-phosphate (R04394, EC 2.7.1.-). Catalysed by sugar PTS system EIIA component: crr.
* Arbutin => Arbutin 6-phosphate. Protein N(pi)-phospho-L-histidine + Arbutin <=> Protein histidine + Arbutin 6-phosphate (R05132, EC 2.7.1.-). Catalysed by sugar PTS system EIIA component: crr.

Modules complete in this genome
* Glycolysis, core module involving three-carbon compounds (M00002)
